# RNA biosynthesis > transcriptional regulation > transcription factor (HSF)

Organism: Solanum tuberosum
Source: MapMan bin assignment (PLAZA 5.0)

Genes assigned to this bin (30):
LOC102579124, LOC102583973, PGSC0003DMG400003053, LOC102594276, PGSC0003DMG400012105, LOC102584067, LOC102590106, PGSC0003DMG400014323, LOC102601052, PGSC0003DMG400009448, LOC102592818, LOC102591828, LOC102594573, LOC102584069, LOC102601498, LOC102582897, PGSC0003DMG400017846, LOC107063494, PGSC0003DMG400034428, LOC102602460, LOC102593812, LOC107061025, PGSC0003DMG401002683, LOC102592823, LOC102593941,
LOC102595317, LOC107062755, LOC102581536, LOC102602063, PGSC0003DMG400041361

Identifier: 15.5.13
Parent bin: RNA biosynthesis > transcriptional regulation
